L-methionine salvage cycle II (plants)

Organism: Spirodela polyrhiza
Source: SpirodelaCyc enzyme list, placed on PMN pathways by enzyme name (computationally predicted pathway/genome database)

Reaction steps:
[S-adenosyl-L-methionine biosynthesis]
1. ATP + L-methionine + H2O => S-adenosyl-L-methionine + phosphate + diphosphate (EC 2.5.1.6; S-ADENMETSYN-RXN)
   enzyme: methionine adenosyltransferase, encoded by SPIPO3G0072100, SPIPO6G0020200, SPIPO27G0012000
2. S-adenosyl-L-methionine => H+ + S-methyl-5'-thioadenosine + 1-aminocyclopropane-1-carboxylate (EC 4.4.1.14; 4.4.1.14-RXN)
   enzyme: 1-aminocyclopropane-1-carboxylate synthase, encoded by SPIPO24G0002100, SPIPO1G0093100
[S-methyl-5'-thioadenosine degradation I]
3. S-methyl-5'-thioadenosine + H2O => 5-(methylsulfanyl)-D-ribose + adenine (EC 3.2.2.9, 3.2.2.16; METHYLTHIOADENOSINE-NUCLEOSIDASE-RXN)
   enzyme: 5'-methylthioadenosine nucleosidase, encoded by SPIPO5G0066800, SPIPO1G0062200, SPIPO26G0002500
4. ATP + 5-(methylsulfanyl)-D-ribose => H+ + ADP + S-methyl-5-thio-α-D-ribose 1-phosphate (EC 2.7.1.100; 5-METHYLTHIORIBOSE-KINASE-RXN)
   enzyme: MTR kinase, encoded by SPIPO18G0038400
[S-methyl-5-thio-α-D-ribose 1-phosphate degradation I]
5. S-methyl-5-thio-α-D-ribose 1-phosphate => 5-(methylsulfanyl)-ribulose 1-phosphate (EC 5.3.1.23; 5.3.1.23-RXN)
   enzyme: 5-methylthioribose-1-phosphate isomerase, encoded by SPIPO0G0065100
6. 5-(methylsulfanyl)-ribulose 1-phosphate => 5-(methylsulfanyl)-2,3-dioxopentyl 1-phosphate + H2O (EC 4.2.1.109; R145-RXN)
   enzyme: methylthioribulose-1-phosphate dehydratase, encoded by SPIPO8G0051700
7. 5-(methylsulfanyl)-2,3-dioxopentyl 1-phosphate => H+ + 2-hydroxy-5-(methylsulfanyl)-3-oxopent-1-enyl 1-phosphate (EC 5.3.2.5; R82-RXN)
   no enzyme is linked to this step in the database
8. 2-hydroxy-5-(methylsulfanyl)-3-oxopent-1-enyl 1-phosphate + H2O => 1,2-dihydroxy-5-(methylsulfanyl)pent-1-en-3-one + phosphate (EC 3.1.3.87; R83-RXN)
   no enzyme is linked to this step in the database
9. 1,2-dihydroxy-5-(methylsulfanyl)pent-1-en-3-one + dioxygen => H+ + 4-(methylsulfanyl)-2-oxobutanoate + formate (EC 1.13.11.54; R147-RXN)
   enzyme: 1,2-dihydroxy-5-(methylthio)pent-1-en-3-one:oxygen oxidoreductase (formate-forming), encoded by SPIPO16G0056900, SPIPO2G0017800, SPIPO27G0021900
10. 2-oxoglutaramate + L-methionine <=> L-glutamine + 4-(methylsulfanyl)-2-oxobutanoate (EC 2.6.1; RXN-15650)
   enzyme: 2-oxo-4-methylthiobutanoate-glutamine aminotransferase, encoded by SPIPO22G0016700, SPIPO15G0021900
11. 2-oxoglutaramate + H2O => 2-oxoglutarate + ammonium (EC 3.5.1.3, 3.5.1.111; RXN-13072)
   no enzyme is linked to this step in the database

Genes (16): SPIPO3G0072100, SPIPO6G0020200, SPIPO27G0012000, SPIPO24G0002100, SPIPO1G0093100, SPIPO5G0066800, SPIPO1G0062200, SPIPO26G0002500, SPIPO18G0038400, SPIPO0G0065100, SPIPO8G0051700, SPIPO16G0056900, SPIPO2G0017800, SPIPO27G0021900, SPIPO22G0016700, SPIPO15G0021900

Identifier: PWY-7270
Synonyms: 5'-methylthioadenosine cycle; superpathway of L-methionine recycling (plants); MTA cycle; Yang cycle
Pathway class: L-methionine Salvage
Sub-pathways: S-methyl-5-thio-α-D-ribose 1-phosphate degradation I; S-methyl-5'-thioadenosine degradation I; S-adenosyl-L-methionine biosynthesis
Linked pathways: S-adenosyl-L-methionine -> spermidine biosynthesis I -> spermine biosynthesis; 1-aminocyclopropane-1-carboxylate -> ethylene biosynthesis I (plants)
Evidence in the reference record: experimental
References: PMID 19946895, 20345605

Summary (from the reference record of this pathway):
The biosynthesis of several important metabolites involves the consumption of L-methionine through the utilization of S-adenosyl-L-methionine (SAM), in a reaction that releases S-methyl-5'-thioadenosine (MTA). These metabilites include polyamines (see spermine biosynthesis, spermidine biosynthesis I and aminopropylcadaverine biosynthesis), ethene (see ethylene biosynthesis I (plants)), and bacterial auto-inducers (see autoinducer AI-1 biosynthesis). S-methyl-5'-thioadenosine is a strong inhibitor of polyamine biosynthesis and transmethylation reactions, and its concentration is tightly regulated through the methionine salvage cycle, where MTA is recycled through a series of reactions back to L-methionine. The methionine salvage pathway, also called the Yang cycle, is present with some variations in all types of organisms [PMID 19946895] (Escherichia coli is a notorious exception). It has been partially characterized from a number of organisms, including bacteria [PMID 8227039, 7852397, 8694776, 9880484, 11371200], plants, yeast [PMID 3906034], protozoal parasites [PMID 8585735, 11443076] and rat [PMID 7007366, 7068632, 7852397]. The pathway was best studied in the Gram-negative bacterium Klebsiella pneumoniae. While most of the pathway is conserved among all organisms, several variants exist that differ in the initial steps of the pathway, between S-methyl-5'-thioadenosine (MTA) and 5-methylthioribulose 1-phosphate (MTRP). These variants, describing bacteria and plants, higher eukaryotes, and protozoa, are described by several pathways under S-methyl-5'-thioadenosine Degradation. This metabolic differences in the early steps of the methionine salvage pathway are being exploited for developing new drugs targeted against pathogenic microorganisms [PMID 2854458, 2153115, 1929327]. Several variants of the methionine salvage cycle are available in MetaCyc. The pathway shown here operates in plants and includes a reaction leading to ethene biosynthesis. About This Pathway The pathway shown here depicts the formation of MTA by the production of ethene, although MTA is also formed during the biosynthesis of other compounds, such polyamines (as described in L-methionine salvage cycle I (bacteria and plants)) and phytosiderophores (as described in 2'-deoxymugineic acid phytosiderophore biosynthesis). The pathway was discovered in plants by Baur and Yang while studying ethylene biosynthesis in apple fruit tissue. They noticed that although initial methionine quantities were only sufficient for the production of ethylene for a few hours, ethylene was being produced for months. Since no volatile sulfur was detected, they had concluded that the methionine pool had to be replenished during ethylene production. Indeed, the pathway plays an important role in plants by preventing the depletion of methionine pools during times of ethylene production. When 1-aminocyclopropane-1-carboxylate is siphoned off to produce ethylene, the methylthio group of S-methyl-5'-thioadenosine (MTA) is recycled to methionine via this pathway. Unlike in higher eukaryotes, where the recycling of MTA to methionine starts with phosphorolytic cleavage by EC 2.4.2.28, S-methyl-5′-thioadenosine phosphorylase to yield S-methyl-5-thio-α-D-ribose 1-phosphate, in most bacteria and plants this conversion is achieved by the action of two enzymes - EC 3.2.2.16, methylthioadenosine nucleosidase and EC 2.7.1.100, S-methyl-5-thioribose kinase, via the intermediate S-methyl-5-thio-D-ribose [PMID 8694776, 10574451] (see S-methyl-5'-thioadenosine degradation I). Once S-methyl-5-thio-α-D-ribose 1-phosphate is formed, it is recycled back to L-methionine in 6 steps, comprising an isomerase, a dehydratase, an enolase, a phosphatase, an oxygenase, and a transaminase. The last enzyme, a glutamine-dependent transaminase, produces the byproduct 2-oxoglutaramate, which is believed to be toxic. Thus an additional enzyme, an ω-amidase that converts the latter to 2-oxoglutarate, is also considered a part of the pathway [PMID 24837359]. A note about EC 1.13.11.54, acireductone dioxygenase [iron(II)-requiring] The reaction catalyzed by EC 1.13.11.54, acireductone dioxygenase [iron(II)-requiring], can occur non-enzymatically in the presence of air. It is yet unknown whether the non-enzymatic reaction occurs in vivo [PMID 7852397]. If the enzyme that usually catalyzes this reaction binds a Ni2+ instead of Fe2+, it catalyzes a different reaction (EC 1.13.11.53, acireductone dioxygenase (Ni2+-requiring)), forming a shunt of the methionine salvage pathway (see 3-methylthiopropanoate biosynthesis) [PMID 7852397, 9880484, 11371200]. While the purpose of this shunt is yet unknown, it has been suggested that it may provide a mechanism for regulating L-methionine levels in vivo [PMID 11371200].
